L-tryptophan biosynthesis in Hyphomonas chukchiensis

Class: Amino-acid biosynthesis. Proteins placed by automatic annotation (unreviewed entries).

Sub-pathway: L-tryptophan from chorismate
Step 1 of 5: anthranilate synthase (EC 4.1.3.27). Genes: trpE (HY30_10345, A0A062UCM8)
  chorismate + L-glutamine = anthranilate + pyruvate + L-glutamate + H(+) [RHEA:21732]
Step 2 of 5: anthranilate phosphoribosyltransferase (EC 2.4.2.18). Genes: trpD (HY30_10330, A0A062U6G4)
  N-(5-phospho-beta-D-ribosyl)anthranilate + diphosphate = 5-phospho-alpha-D-ribose 1-diphosphate + anthranilate [RHEA:11768]
Step 3 of 5: phosphoribosylanthranilate isomerase (EC 5.3.1.24). Genes: trpF (HY30_18730, A0A062UJN2)
  N-(5-phospho-beta-D-ribosyl)anthranilate = 1-(2-carboxyphenylamino)-1-deoxy-D-ribulose 5-phosphate [RHEA:21540]
Step 4 of 5: indole-3-glycerol-phosphate synthase (EC 4.1.1.48). Genes: trpC (HY30_10325, A0A062U0M3)
  1-(2-carboxyphenylamino)-1-deoxy-D-ribulose 5-phosphate + H(+) = (1S,2R)-1-C-(indol-3-yl)glycerol 3-phosphate + CO2 + H2O [RHEA:23476]
Step 5 of 5: tryptophan synthase (EC 4.2.1.20). Genes: trpA (HY30_18715, A0A062UDC3), trpB (HY30_18725, A0A062UIC5)
  (1S,2R)-1-C-(indol-3-yl)glycerol 3-phosphate + L-serine = D-glyceraldehyde 3-phosphate + L-tryptophan + H2O [RHEA:10532]
